MapMan bin: Enzyme classification > EC_3 hydrolases > EC_3.5 hydrolase acting on carbon-nitrogen bond, other than peptide bond
Species: Davidia involucrata
Database: MapMan bin assignment (PLAZA 5.0)
Identifier: 50.3.5
Parent bin: Enzyme classification > EC_3 hydrolases

Genes assigned to this bin (3):
- Dinv41861
- Dinv33637
- Dinv30579
